EMBL GEMs Mycobacterium flavescens M6: Arginine and proline metabolism
Organism: Mycobacterium flavescens M6
39 reactions and 37 genes.
The model file names no subsystems; reactions are grouped by the subsystem or pathway that their identifiers have in BiGG, VMH, KEGG or MetaCyc, so a group may be only a fragment of its pathway.

reaction | equation | compartment | EC | gene rule | PMID
ACODA: Acetylornithine deacetylase | N2-Acetyl-L-ornithine + H2O → Acetate + Ornithine | cytosol | 3.5.1.16 | WP_084294371.1 | -
OCBT: Ornithine carbamoyltransferase | Carbamoyl phosphate + Ornithine ⇌ L-Citrulline + H+ + Phosphate | cytosol | 2.1.3.3 | WP_069412317.1 | -
ARGSS: Argininosuccinate synthase | L-Aspartate + ATP + L-Citrulline → AMP + N(omega)-(L-Arginino)succinate + H+ + Diphosphate | cytosol | 6.3.4.5 | WP_069412319.1 | -
ARGSL: Argininosuccinate lyase | N(omega)-(L-Arginino)succinate ⇌ L-Arginine + Fumarate | cytosol | 4.3.2.1 | WP_069412320.1 | -
ARGDC: Arginine decarboxylase | L-Arginine + H+ → Agmatine + CO2 | cytosol | 4.1.1.19 | - | -
AGMT: Agmatinase | Agmatine + H2O → Putrescine + Urea | cytosol | 3.5.3.11 | WP_069412501.1 or WP_069413570.1 | -
PTRCTA: Putrescine Transaminase | 2-Oxoglutarate + Putrescine → 4-Aminobutanal + L-Glutamate | cytosol | 2.6.1.82 | WP_069416648.1 | -
ABUTD: Aminobutyraldehyde dehydrogenase | 4-Aminobutanal + H2O + NAD+ → 4-Aminobutanoate + 2 H+ + NADH | cytosol | 1.2.1.3 | WP_069414555.1 or WP_069415863.1 or WP_069416176.1 | -
ABTA: 4-aminobutyrate transaminase | 4-Aminobutanoate + 2-Oxoglutarate → L-Glutamate + Succinic semialdehyde | cytosol | 2.6.1.19 | WP_069414668.1 or WP_069416175.1 or WP_069416648.1 | -
ACGS: N-acetylglutamate synthase | Acetyl-CoA + L-Glutamate → N-Acetyl-L-glutamate + CoA + H+ | cytosol | 2.3.1.1 | WP_069412314.1 or WP_069416171.1 | -
ACGK: Acetylglutamate kinase | N-Acetyl-L-glutamate + ATP → N-Acetyl-L-glutamyl 5-phosphate + ADP | cytosol | 2.7.2.8 | WP_069412315.1 | -
AGPR: N-acetyl-g-glutamyl-phosphate reductase | N-Acetyl-L-glutamate 5-semialdehyde + NADP+ + Phosphate ⇌ N-Acetyl-L-glutamyl 5-phosphate + H+ + NADPH | cytosol | 1.2.1.38 | WP_069412313.1 | -
ACOTA: Acetylornithine transaminase | N2-Acetyl-L-ornithine + 2-Oxoglutarate ⇌ N-Acetyl-L-glutamate 5-semialdehyde + L-Glutamate | cytosol | 2.6.1.11 | WP_069412316.1 | -
NACODA: N-acetylornithine deacetylase | N-Acetyl-L-glutamate 5-semialdehyde + H2O → Acetate + L-Glutamate 5-semialdehyde | cytosol | - | WP_084294371.1 | -
G5SADs: L-glutamate 5-semialdehyde dehydratase (spontaneous) | L-Glutamate 5-semialdehyde → 1-Pyrroline-5-carboxylate + H+ + H2O | cytosol | - | none (spontaneous) | -
P5CD: 1-pyrroline-5-carboxylate dehydrogenase | 1-Pyrroline-5-carboxylate + 2 H2O + NAD+ → L-Glutamate + H+ + NADH | cytosol | 1.5.1.12 | WP_069416273.1 | -
GLU5K: Glutamate 5-kinase | ATP + L-Glutamate → ADP + L-Glutamate 5-phosphate | cytosol | 2.7.2.11 | WP_069412968.1 | -
G5SD: Glutamate-5-semialdehyde dehydrogenase | L-Glutamate 5-phosphate + H+ + NADPH → L-Glutamate 5-semialdehyde + NADP+ + Phosphate | cytosol | 1.2.1.41 | WP_069412961.1 | -
G5SD2: Glutamate 5 semialdehyde dehydrogenase | L-Glutamate 5-phosphate + H+ + NADH → L-Glutamate 5-semialdehyde + NAD+ + Phosphate | cytosol | 1.2.1.41 | WP_069412961.1 | -
UNK3: 2-keto-4-methylthiobutyrate transamination | L-Glutamate + 2-keto-4-methylthiobutyrate → 2-Oxoglutarate + L-Methionine | cytosol | 2.6.1.5, 2.6.1.57 | WP_069412855.1 | -
ORNTA: Ornithine transaminase | 2-Oxoglutarate + Ornithine → L-Glutamate + L-Glutamate 5-semialdehyde | cytosol | 2.6.1.13 | WP_069413146.1 | -
P5CR: Pyrroline-5-carboxylate reductase | 1-Pyrroline-5-carboxylate + 2 H+ + NADPH → NADP+ + L-Proline | cytosol | 1.5.1.2 | WP_069415041.1 | -
PROD2: Proline dehydrogenase | FAD + L-Proline → 1-Pyrroline-5-carboxylate + FADH2 + H+ | cytosol | 1.5.99.8 | WP_069414891.1 or WP_069416273.1 | -
P5CRx: Pyrroline-5-carboxylate reductase(nadh) | 1-Pyrroline-5-carboxylate + 2 H+ + NADH → NAD+ + L-Proline | cytosol | 1.5.99.8 | WP_069415041.1 | -
GHBDHx: Gamma-hydroxybutyrate dehydrogenase (NADH) | H+ + NADH + Succinic semialdehyde ⇌ Gamma-hydroxybutyrate + NAD+ | cytosol | 1.1.1.61 | WP_069412407.1 | -
SSALx: Succinate-semialdehyde dehydrogenase (NAD) | H2O + NAD+ + Succinic semialdehyde → 2 H+ + NADH + Succinate | cytosol | 1.2.1.24 | WP_069414059.1 or WP_069416647.1 or WP_069417029.1 | -
SSALy: Succinate-semialdehyde dehydrogenase (NADP) | H2O + NADP+ + Succinic semialdehyde → 2 H+ + NADPH + Succinate | cytosol | 1.2.1.79 | WP_069415079.1 or WP_069415401.1 or WP_069415577.1 or WP_069416647.1 or WP_069417029.1 | -
SPMS: Spermidine synthase | S-Adenosylmethioninamine + Putrescine → 5-Methylthioadenosine + H+ + Spermidine | cytosol | 2.5.1.16 | WP_069411748.1 | -
MTAP: 5  methylthioadenosine phosphorylase | 5-Methylthioadenosine + Phosphate → Adenine + 5-Methylthio-5-deoxy-D-ribose 1-phosphate | cytosol | 2.4.2.28 | WP_069415785.1 | -
MTRI: 5-methylthioribose-1-phosphate isomerase | 5-Methylthio-5-deoxy-D-ribose 1-phosphate ⇌ 5-Methylthio-5-deoxy-D-ribulose 1-phosphate | cytosol | 5.3.1.23 | - | -
MDRPD: 5-Methylthio-5-deoxy-D-ribulose 1-phosphate dehydratase | 5-Methylthio-5-deoxy-D-ribulose 1-phosphate → H2O + 2,3-diketo-5-methylthio-1-phosphopentane | cytosol | 4.2.1.109 | - | -
DKMPPD2: 2 3 diketo 5 methylthio 1 phosphopentane degradation reaction | 3 H2O + 2,3-diketo-5-methylthio-1-phosphopentane → Formate + 6 H+ + Phosphate + 2-keto-4-methylthiobutyrate | cytosol | - | - | -
ARUH: L Arginine pyruvate transaminase | L-Arginine + Pyruvate ⇌ L-Alanine + 2-Oxoarginine | cytosol | 2.6.1.84 | - | -
OARGDC: Oxoarginine decarboxylase | H+ + 2-Oxoarginine → CO2 + 4-Guanidinobutanal | cytosol | 4.1.1.75 | - | -
GDBTALDH: 4 Guanidinobutanoate | H2O + NAD+ + 4-Guanidinobutanal → 2 H+ + NADH + 4 Guanidinobutanoate | cytosol | 1.2.1.54 | WP_069413229.1 | -
GUDBUTNAH: 4-Guanidinobutanoate amidinohydrolase | H2O + 4 Guanidinobutanoate → 4-Aminobutanoate + Urea | cytosol | 3.5.3.7 | WP_069412501.1 | -
ADMDC: Adenosylmethionine decarboxylase | S-Adenosyl-L-methionine + H+ → S-Adenosylmethioninamine + CO2 | cytosol | 4.1.1.50 | - | -
AMPTASEPG: Aminopeptidase (pro-gly) | H2O + L-Prolinylglycine → Glycine + L-Proline | cytosol | - | WP_069412770.1 | -
CBPS: Carbamoyl-phosphate synthase (glutamine-hydrolysing) | 2 ATP + L-Glutamine + H2O + Bicarbonate → 2 ADP + Carbamoyl phosphate + L-Glutamate + 2 H+ + Phosphate | cytosol | 6.3.5.5 | WP_069412117.1 or WP_069412118.1 | -

Genes: WP_069414668.1, WP_069416175.1, WP_069416648.1, WP_069414555.1, WP_069415863.1, WP_069416176.1, WP_069412315.1, WP_069412314.1, WP_069416171.1, WP_084294371.1, WP_069412316.1, WP_069412501.1, WP_069413570.1, WP_069412313.1, WP_069412770.1, WP_069412320.1, WP_069412319.1, WP_069412117.1, WP_069412118.1, WP_069412961.1, WP_069413229.1, WP_069412407.1, WP_069412968.1, WP_069415785.1, WP_069412317.1, WP_069413146.1, WP_069416273.1, WP_069415041.1, WP_069414891.1, WP_069411748.1, WP_069414059.1, WP_069416647.1, WP_069417029.1, WP_069415079.1, WP_069415401.1, WP_069415577.1, WP_069412855.1